MapMan bin: "misc > gluco-, galacto- and mannosidases;cell wall > degradation
Species: Chlamydomonas reinhardtii
Database: MapMan bin assignment (MapMan 3, JGI v5.5)
Parent bin: "misc > gluco-, galacto- and mannosidases;cell wall
Child terms with annotated genes: "misc > gluco-, galacto- and mannosidases;cell wall > degradation > mannan-xylose-arabinose-fucose" (5)

"misc > gluco-, galacto- and mannosidases;cell wall > degradation > mannan-xylose-arabinose-fucose" (5):
- CHLRE_02g098000v5 (uncharacterized protein)
- CHLRE_07g314866v5 (uncharacterized protein)
- CHLRE_07g337750v5 (uncharacterized protein)
- CHLRE_07g343933v5 (uncharacterized protein)
- CHLRE_12g492851v5 (uncharacterized protein)
